Organism: Planotetraspora phitsanulokensis. Proteins placed by automatic annotation (unreviewed entries).

Sub-pathway: L-kynurenine from L-tryptophan
Step 1 of 2: tryptophan 2,3-dioxygenase (EC 1.13.11.11). Genes: kynA_1 (Pph01_07470, A0A8J3U457), kynA_2 (Pph01_57220, A0A8J3U8L7)
  L-tryptophan + O2 = N-formyl-L-kynurenine [RHEA:24536]

Pathway: L-tryptophan degradation via kynurenine pathway (amino-acid degradation) in Planotetraspora phitsanulokensis.
